Histidine metabolism in Turneriella parva DSM 21527
Subsystem of EMBL GEMs Turneriella parva DSM 21527, a genome-scale metabolic model of Turneriella parva DSM 21527. It holds 10 reactions and 11 genes.
The model file names no subsystems; reactions are grouped by the subsystem or pathway that their identifiers have in BiGG, VMH, KEGG or MetaCyc, so a group may be only a fragment of its pathway.

reaction | equation | compartment | EC | gene rule | PMID
Phosphoribosylpyrophosphate synthetase | ATP + Alpha-D-Ribose 5-phosphate ⇌ AMP + H+ + 5-Phospho-alpha-D-ribose 1-diphosphate | cytosol | 2.7.6.1 | WP_014803852.1 | -
ATP phosphoribosyltransferase | ATP + 5-Phospho-alpha-D-ribose 1-diphosphate → Diphosphate + 1-(5-Phosphoribosyl)-ATP | cytosol | 2.4.2.17 | WP_014805080.1 | -
Phosphoribosyl-ATP pyrophosphatase | H2O + 1-(5-Phosphoribosyl)-ATP → H+ + Diphosphate + 1-(5-Phosphoribosyl)-AMP | cytosol | 3.6.1.31 | WP_014804406.1 or WP_014805063.1 | -
Phosphoribosyl-AMP cyclohydrolase | H2O + 1-(5-Phosphoribosyl)-AMP → 1-(5-Phosphoribosyl)-5-[(5-phosphoribosylamino)methylideneamino]imidazole-4-carboxamide | cytosol | 3.5.4.19 | WP_014804406.1 or WP_014805063.1 | -
1-(5-phosphoribosyl)-5-[(5-phosphoribosylamino)methylideneamino)imidazole-4-carboxamide isomerase | 1-(5-Phosphoribosyl)-5-[(5-phosphoribosylamino)methylideneamino]imidazole-4-carboxamide ⇌ 5-[(5-phospho-1-deoxyribulos-1-ylamino)methylideneamino]-1-(5-phosphoribosyl)imidazole-4-carboxamide | cytosol | 5.3.1.16 | WP_014803662.1 | -
Imidazole-glycerol-3-phosphate synthase | L-Glutamine + 5-[(5-phospho-1-deoxyribulos-1-ylamino)methylideneamino]-1-(5-phosphoribosyl)imidazole-4-carboxamide → 5-Amino-1-(5-Phospho-D-ribosyl)imidazole-4-carboxamide + D-erythro-1-(Imidazol-4-yl)glycerol 3-phosphate + L-Glutamate + H+ | cytosol | 4.1.3.- | WP_014805096.1 or (WP_014803663.1 and WP_014805096.1) | -
Imidazoleglycerol-phosphate dehydratase | D-erythro-1-(Imidazol-4-yl)glycerol 3-phosphate → H2O + 3-(Imidazol-4-yl)-2-oxopropyl phosphate | cytosol | 4.2.1.19 | WP_014803664.1 | -
Histidinol-phosphate transaminase | L-Glutamate + 3-(Imidazol-4-yl)-2-oxopropyl phosphate → 2-Oxoglutarate + L-Histidinol phosphate | cytosol | 2.6.1.9 | WP_014805103.1 | -
Histidinol-phosphatase | H2O + L-Histidinol phosphate → L-Histidinol + Phosphate | cytosol | 3.1.3.15 | WP_014805274.1 | -
Histidinol dehydrogenase | H2O + L-Histidinol + 2 NAD+ → 3 H+ + L-Histidine + 2 NADH | cytosol | 1.1.1.23 | WP_014804795.1 | -

Genes: WP_014805080.1, WP_014804795.1, WP_014805274.1, WP_014805103.1, WP_014805096.1, WP_014803663.1, WP_014803664.1, WP_014804406.1, WP_014805063.1, WP_014803662.1, WP_014803852.1